# Complement C2-B (Complement C2, C2, UniProt O70350)

Organism: Mus musculus
EC: 3.4.21.43

## Function
Component C2 which is part of the classical pathway of the complement system is cleaved by activated factor C1 into two fragments: C2b and C2a. C2a, a serine protease, then combines with complement factor C4b to generate the C3 or C5 convertase.

## Reactions it takes part in
Complement C2 => C3C5 convertase (2) + Complement C2-B
Complement C2 with Mg++ => Complement C2-A + Complement C2-B